Pathway: Cobalamin transport and metabolism - Azospira inquinata
KEGG pathway aiq04980
Organism: Azospira inquinata (Prokaryotes > Bacteria > Betaproteobacteria > Azospira)
Genes are placed on KEGG's reference pathway by orthology. The organism may not use every step.
Only part of this genome's gene assignments is listed here.
Class: Organismal Systems > Digestive system

[Interactions and regulation (reference wiring, genes placed by orthology)]
  Azoinq_02855 [MMAB] activates Cob(II)alamin by binding.
  Cobamide coenzyme activates scpA.
  Cobamide coenzyme binds meaB.
  meaB binds scpA.

[Genes]
  metH (Azoinq_06740): methionine synthase [K00548; EC 2.1.1.13]
  Azoinq_02855: cob(I)yrinic acid a,c-diamide adenosyltransferase [K00798; EC 2.5.1.17]
  scpA (Azoinq_05445): methylmalonyl-CoA mutase [K01847; EC 5.4.99.2]
  meaB (Azoinq_05440): GTPase [K07588; EC 3.6.5.-]
